Organism: Hydrogenophilus thermoluteolus. Proteins placed by automatic annotation (unreviewed entries).

Sub-pathway: L-valine from pyruvate
Step 1 of 4: acetolactate synthase (EC 2.2.1.6). Genes: ilvH (HPTL_0570, A0A2Z6DWY2), ilvI (HPTL_0571, A0A2Z6DWY6), ilvN (HPTL_1227, A0A2Z6DY99), ilvB (HPTL_1228, A0A2Z6DYW4)
  2 pyruvate + H(+) = (2S)-2-acetolactate + CO2 [RHEA:25249]
Step 2 of 4: ketol-acid reductoisomerase (NADP(+)) (EC 1.1.1.86); ketol-acid reductoisomerase [NAD(P)(+)] (EC 1.1.1.383). Genes: ilvC (HPTL_0569, A0A2Z6DWM3)
  (2R)-2,3-dihydroxy-3-methylbutanoate + NADP(+) = (2S)-2-acetolactate + NADPH + H(+) [RHEA:22068]
  (2R,3R)-2,3-dihydroxy-3-methylpentanoate + NADP(+) = (S)-2-ethyl-2-hydroxy-3-oxobutanoate + NADPH + H(+) [RHEA:13493]
Step 3 of 4: dihydroxy-acid dehydratase (EC 4.2.1.9). Genes: ilvD (HPTL_1745, A0A2Z6DZU1)
  (2R)-2,3-dihydroxy-3-methylbutanoate = 3-methyl-2-oxobutanoate + H2O [RHEA:24809]
  (2R,3R)-2,3-dihydroxy-3-methylpentanoate = (S)-3-methyl-2-oxopentanoate + H2O [RHEA:27694]
Step 4 of 4: branched-chain-amino-acid transaminase (EC 2.6.1.42). Genes: ilvE (HPTL_1453, A0A2Z6DZQ2)
  L-leucine + 2-oxoglutarate = 4-methyl-2-oxopentanoate + L-glutamate [RHEA:18321]
  L-isoleucine + 2-oxoglutarate = (S)-3-methyl-2-oxopentanoate + L-glutamate [RHEA:24801]
  L-valine + 2-oxoglutarate = 3-methyl-2-oxobutanoate + L-glutamate [RHEA:24813]

Pathway: L-valine biosynthesis (amino-acid biosynthesis) in Hydrogenophilus thermoluteolus.
